RNA biosynthesis > transcriptional activation > TAZ histone acetylase transcription factor
Ostreococcus lucimarinus, MapMan bin assignment (Mercator4 X4, Ensembl Plants 39)

Identifier: 15.7.29
Parent bin: RNA biosynthesis > transcriptional activation

Genes assigned to this bin (1):
- HAC3501 (hypothetical protein)
